L-arginine degradation via ADI pathway in Paraclostridium benzoelyticum

Class: Amino-acid degradation. Proteins placed by automatic annotation (unreviewed entries).

Sub-pathway: carbamoyl phosphate from L-arginine
Step 1 of 2: arginine deiminase (EC 3.5.3.6). Genes: arcA (VN21_14015, A0A0M3DCV6)
  L-arginine + H2O = L-citrulline + NH4(+) [RHEA:19597]
